IMP biosynthesis via de novo pathway in Candidatus Thiodiazotropha endolucinida

Class: Purine metabolism. Proteins placed by automatic annotation (unreviewed entries).

Sub-pathway: IMP from 5-formamido-1-(5-phospho-D-ribosyl)imidazole-4-carboxamide
Step 1 of 1: IMP cyclohydrolase (EC 3.5.4.10); phosphoribosylaminoimidazolecarboxamide formyltransferase (EC 2.1.2.3). Genes: purH (CODIS_16970, A0A7Z1AFH7)
  IMP + H2O = 5-formamido-1-(5-phospho-D-ribosyl)imidazole-4-carboxamide [RHEA:18445]
  (6R)-10-formyltetrahydrofolate + 5-amino-1-(5-phospho-beta-D-ribosyl)imidazole-4-carboxamide = 5-formamido-1-(5-phospho-D-ribosyl)imidazole-4-carboxamide + (6S)-5,6,7,8-tetrahydrofolate [RHEA:22192]

Sub-pathway: N(1)-(5-phospho-D-ribosyl)glycinamide from 5-phospho-alpha-D-ribose 1-diphosphate
Step 1 of 2: amidophosphoribosyltransferase (EC 2.4.2.14). Genes: purF (CODIS_29770, A0A7Z0VJS3)
  5-phospho-beta-D-ribosylamine + L-glutamate + diphosphate = 5-phospho-alpha-D-ribose 1-diphosphate + L-glutamine + H2O [RHEA:14905]
Step 2 of 2: phosphoribosylamine--glycine ligase (EC 6.3.4.13). Genes: purD (CODIS_16960, A0A7Z1AFC3)
  5-phospho-beta-D-ribosylamine + glycine + ATP = N(1)-(5-phospho-beta-D-ribosyl)glycinamide + ADP + phosphate + H(+) [RHEA:17453]

Sub-pathway: N(2)-formyl-N(1)-(5-phospho-D-ribosyl)glycinamide from N(1)-(5-phospho-D-ribosyl)glycinamide (10-formyl THF route)
Step 1 of 1: phosphoribosylglycinamide formyltransferase 1 (EC 2.1.2.2). Genes: purN (CODIS_14170, A0A7Z0VMM5)
  N(1)-(5-phospho-beta-D-ribosyl)glycinamide + (6R)-10-formyltetrahydrofolate = N(2)-formyl-N(1)-(5-phospho-beta-D-ribosyl)glycinamide + (6S)-5,6,7,8-tetrahydrofolate + H(+) [RHEA:15053]

Sub-pathway: 5-amino-1-(5-phospho-D-ribosyl)imidazole from N(2)-formyl-N(1)-(5-phospho-D-ribosyl)glycinamide
Step 1 of 2: phosphoribosylformylglycinamidine synthase (EC 6.3.5.3). Genes: purL (CODIS_08230, A0A7Z0VP11)
  N(2)-formyl-N(1)-(5-phospho-beta-D-ribosyl)glycinamide + L-glutamine + ATP + H2O = 2-formamido-N(1)-(5-O-phospho-beta-D-ribosyl)acetamidine + L-glutamate + ADP + phosphate + H(+) [RHEA:17129]
Step 2 of 2: phosphoribosylformylglycinamidine cyclo-ligase (EC 6.3.3.1). Genes: purM (CODIS_14180, A0A7Z0VNF9)
  2-formamido-N(1)-(5-O-phospho-beta-D-ribosyl)acetamidine + ATP = 5-amino-1-(5-phospho-beta-D-ribosyl)imidazole + ADP + phosphate + H(+) [RHEA:23032]

Sub-pathway: 5-amino-1-(5-phospho-D-ribosyl)imidazole-4-carboxylate from 5-amino-1-(5-phospho-D-ribosyl)imidazole (N5-CAIR route)
Step 1 of 2: 5-(carboxyamino)imidazole ribonucleotide synthase (EC 6.3.4.18). Genes: purK (CODIS_13730, A0A7Z0VMF8)
  5-amino-1-(5-phospho-beta-D-ribosyl)imidazole + hydrogencarbonate + ATP = 5-carboxyamino-1-(5-phospho-D-ribosyl)imidazole + ADP + phosphate + 2 H(+) [RHEA:19317]
Step 2 of 2: 5-(carboxyamino)imidazole ribonucleotide mutase (EC 5.4.99.18). Genes: purE (CODIS_13740, A0A7Z0VMF4)
  5-carboxyamino-1-(5-phospho-D-ribosyl)imidazole + H(+) = 5-amino-1-(5-phospho-D-ribosyl)imidazole-4-carboxylate [RHEA:13193]

Sub-pathway: 5-amino-1-(5-phospho-D-ribosyl)imidazole-4-carboxamide from 5-amino-1-(5-phospho-D-ribosyl)imidazole-4-carboxylate
Step 1 of 2: phosphoribosylaminoimidazolesuccinocarboxamide synthase (EC 6.3.2.6). Genes: purC (CODIS_11900, A0A7Z0VP22)
  5-amino-1-(5-phospho-D-ribosyl)imidazole-4-carboxylate + L-aspartate + ATP = (2S)-2-[5-amino-1-(5-phospho-beta-D-ribosyl)imidazole-4-carboxamido]succinate + ADP + phosphate + 2 H(+) [RHEA:22628]
Step 2 of 2: adenylosuccinate lyase (EC 4.3.2.2). Genes: purB (CODIS_41590, A0A7Z0VHD1)
  (2S)-2-[5-amino-1-(5-phospho-beta-D-ribosyl)imidazole-4-carboxamido]succinate = 5-amino-1-(5-phospho-beta-D-ribosyl)imidazole-4-carboxamide + fumarate [RHEA:23920]
  N(6)-(1,2-dicarboxyethyl)-AMP = fumarate + AMP [RHEA:16853]
